Histidine metabolism - Hydrogenimonas thermophila
KEGG pathway htm00340
Organism: Hydrogenimonas thermophila (Prokaryotes > Bacteria > Campylobacterota > Hydrogenimonas)
Genes are placed on KEGG's reference pathway by orthology. The organism may not use every step.
Class: Metabolism > Amino acid metabolism

Histidine biosynthesis, PRPP => histidine (module M00026, complete in this genome):
(1) 5-Phospho-alpha-D-ribose 1-diphosphate <=> 1-(5-Phospho-D-ribosyl)-ATP. 1-(5-Phospho-D-ribosyl)-ATP + Diphosphate <=> ATP + 5-Phospho-alpha-D-ribose 1-diphosphate (R01071, EC 2.4.2.17). Catalysed by ATP phosphoribosyltransferase: hisG (RZR91_05020).
(2) 1-(5-Phospho-D-ribosyl)-ATP => Phosphoribosyl-AMP. 1-(5-Phospho-D-ribosyl)-ATP + H2O <=> Phosphoribosyl-AMP + Diphosphate (R04035, EC 3.6.1.31). Catalysed by phosphoribosyl-AMP cyclohydrolase / phosphoribosyl-ATP pyrophosphohydrolase: hisIE (RZR91_11345).
(3) Phosphoribosyl-AMP => 5-(5-Phospho-D-ribosylaminoformimino)-1-(5-phosphoribosyl)-imidazole-4-carboxamide. Phosphoribosyl-AMP + H2O <=> 5-(5-Phospho-D-ribosylaminoformimino)-1-(5-phosphoribosyl)-imidazole-4-carboxamide (R04037, EC 3.5.4.19). Catalysed by phosphoribosyl-AMP cyclohydrolase / phosphoribosyl-ATP pyrophosphohydrolase: hisIE.
(4) 5-(5-Phospho-D-ribosylaminoformimino)-1-(5-phosphoribosyl)-imidazole-4-carboxamide <=> N-(5'-Phospho-D-1'-ribulosylformimino)-5-amino-1-(5''-phospho-D-ribosyl)-4-imidazolecarboxamide (R04640, EC 5.3.1.16). Catalysed by phosphoribosylformimino-5-aminoimidazole carboxamide ribotide isomerase: hisA (RZR91_03180).
(5) N-(5'-Phospho-D-1'-ribulosylformimino)-5-amino-1-(5''-phospho-D-ribosyl)-4-imidazolecarboxamide => D-erythro-1-(Imidazol-4-yl)glycerol 3-phosphate. N-(5'-Phospho-D-1'-ribulosylformimino)-5-amino-1-(5''-phospho-D-ribosyl)-4-imidazolecarboxamide + L-Glutamine <=> D-erythro-1-(Imidazol-4-yl)glycerol 3-phosphate + 1-(5'-Phosphoribosyl)-5-amino-4-imidazolecarboxamide + L-Glutamate (R04558, EC 4.3.2.10). Catalysed by imidazole glycerol-phosphate synthase subunit HisF: hisF (RZR91_12775); imidazole glycerol-phosphate synthase subunit HisH: hisH (RZR91_03175).
(6) D-erythro-1-(Imidazol-4-yl)glycerol 3-phosphate => 3-(Imidazol-4-yl)-2-oxopropyl phosphate. D-erythro-1-(Imidazol-4-yl)glycerol 3-phosphate <=> 3-(Imidazol-4-yl)-2-oxopropyl phosphate + H2O (R03457, EC 4.2.1.19). Catalysed by imidazoleglycerol-phosphate dehydratase: hisB (RZR91_09200).
(7) 3-(Imidazol-4-yl)-2-oxopropyl phosphate <=> L-Histidinol phosphate. L-Histidinol phosphate + 2-Oxoglutarate <=> 3-(Imidazol-4-yl)-2-oxopropyl phosphate + L-Glutamate (R03243, EC 2.6.1.9). Catalysed by histidinol-phosphate aminotransferase: hisC (RZR91_02160).
(8) L-Histidinol phosphate => L-Histidinol. L-Histidinol phosphate + H2O <=> L-Histidinol + Orthophosphate (R03013, EC 3.1.3.15). Catalysed by histidinol-phosphatase (PHP family): RZR91_10600.
(9) L-Histidinol => L-Histidinal. L-Histidinol + NAD+ <=> L-Histidinal + NADH + H+ (R03012, EC 1.1.1.23). Catalysed by histidinol dehydrogenase: hisD (RZR91_09960).
(10) L-Histidinal => L-Histidine. L-Histidinal + H2O + NAD+ <=> L-Histidine + NADH + H+ (R01163, EC 1.1.1.23). Catalysed by histidinol dehydrogenase: hisD.

Further reactions:
  L-Histidine => Urocanate. L-Histidine <=> Urocanate + Ammonia (R01168, EC 4.3.1.3). Catalysed by histidine ammonia-lyase: RZR91_10965.

Modules complete in this genome:
  Histidine biosynthesis, PRPP => histidine (M00026)
